Fatty acid biosynthesis - Aquincola tertiaricarbonis
KEGG pathway ater00061
Organism: Aquincola tertiaricarbonis (Prokaryotes > Bacteria > Betaproteobacteria > Aquincola)
The steps and any description are KEGG's general ones. This genome's genes are matched to them by orthology.
Class: Metabolism > Lipid metabolism

Fatty acid biosynthesis, elongation (module M00083, complete in this genome)
(1) Acetyl-[acyl-carrier protein] + Malonyl-[acyl-carrier protein] => Acetoacetyl-[acp]. Acetyl-[acyl-carrier protein] + Malonyl-[acyl-carrier protein] <=> Acetoacetyl-[acp] + CO2 + Acyl-carrier protein (R04355, EC 2.3.1.179). Catalysed by 3-oxoacyl-[acyl-carrier-protein] synthase II: fabF (MW290_27205).
(2) Acetoacetyl-[acp] <=> (3R)-3-Hydroxybutanoyl-[acyl-carrier protein]. (3R)-3-Hydroxybutanoyl-[acyl-carrier protein] + NADP+ <=> Acetoacetyl-[acp] + NADPH + H+ (R04533, EC 1.1.1.100). Catalysed by 3-oxoacyl-[acyl-carrier protein] reductase: MW290_06340, MW290_06660, fabG (MW290_13975), MW290_20210, MW290_21250, MW290_23285, fabG (MW290_27215), fabG (MW290_27740).
(3) (3R)-3-Hydroxybutanoyl-[acyl-carrier protein] <=> But-2-enoyl-[acyl-carrier protein]. (3R)-3-Hydroxybutanoyl-[acyl-carrier protein] <=> But-2-enoyl-[acyl-carrier protein] + H2O (R04428, EC 4.2.1.59). Catalysed by 3-hydroxyacyl-[acyl-carrier-protein] dehydratase: fabZ (MW290_24150).
(4) But-2-enoyl-[acyl-carrier protein] <=> Butyryl-[acp]. Butyryl-[acp] + NAD+ <=> But-2-enoyl-[acyl-carrier protein] + NADH + H+ (R04429, EC 1.3.1.9). Catalysed by enoyl-[acyl-carrier protein] reductase I: fabI (MW290_01220), fabI (MW290_03955), fabI (MW290_13010). Alternatively: Butyryl-[acp] + NADP+ <=> But-2-enoyl-[acyl-carrier protein] + NADPH + H+ (R04430, EC 1.3.1.10). Catalysed by enoyl-[acyl-carrier protein] reductase I: fabI.
(5) Butyryl-[acp] + Malonyl-[acyl-carrier protein] => 3-Oxohexanoyl-[acp]. Butyryl-[acp] + Malonyl-[acyl-carrier protein] <=> 3-Oxohexanoyl-[acp] + CO2 + Acyl-carrier protein (R04952, EC 2.3.1.179). Catalysed by 3-oxoacyl-[acyl-carrier-protein] synthase II: fabF.
(6) 3-Oxohexanoyl-[acp] <=> (3R)-3-Hydroxyhexanoyl-[acyl-carrier protein]. (3R)-3-Hydroxyhexanoyl-[acyl-carrier protein] + NADP+ <=> 3-Oxohexanoyl-[acp] + NADPH + H+ (R04953, EC 1.1.1.100). Catalysed by 3-oxoacyl-[acyl-carrier protein] reductase: MW290_06340, MW290_06660, fabG, MW290_20210, MW290_21250, MW290_23285.
(7) (3R)-3-Hydroxyhexanoyl-[acyl-carrier protein] <=> trans-Hex-2-enoyl-[acp]. (3R)-3-Hydroxyhexanoyl-[acyl-carrier protein] <=> trans-Hex-2-enoyl-[acp] + H2O (R04954, EC 4.2.1.59). Catalysed by 3-hydroxyacyl-[acyl-carrier-protein] dehydratase: fabZ.
(8) trans-Hex-2-enoyl-[acp] <=> Hexanoyl-[acp]. Hexanoyl-[acp] + NAD+ <=> trans-Hex-2-enoyl-[acp] + NADH + H+ (R04955, EC 1.3.1.9). Catalysed by enoyl-[acyl-carrier protein] reductase I: fabI. Alternatively: Hexanoyl-[acp] + NADP+ <=> trans-Hex-2-enoyl-[acp] + NADPH + H+ (R04956, EC 1.3.1.10). Catalysed by enoyl-[acyl-carrier protein] reductase I: fabI.
(9) Hexanoyl-[acp] + Malonyl-[acyl-carrier protein] => 3-Oxooctanoyl-[acp]. Hexanoyl-[acp] + Malonyl-[acyl-carrier protein] <=> 3-Oxooctanoyl-[acp] + CO2 + Acyl-carrier protein (R04957, EC 2.3.1.179). Catalysed by 3-oxoacyl-[acyl-carrier-protein] synthase II: fabF.
(10) 3-Oxooctanoyl-[acp] <=> (3R)-3-Hydroxyoctanoyl-[acyl-carrier protein]. (3R)-3-Hydroxyoctanoyl-[acyl-carrier protein] + NADP+ <=> 3-Oxooctanoyl-[acp] + NADPH + H+ (R04536, EC 1.1.1.100). Catalysed by 3-oxoacyl-[acyl-carrier protein] reductase: MW290_06340, MW290_06660, fabG, MW290_20210, MW290_21250, MW290_23285.
(11) (3R)-3-Hydroxyoctanoyl-[acyl-carrier protein] <=> trans-Oct-2-enoyl-[acp]. (3R)-3-Hydroxyoctanoyl-[acyl-carrier protein] <=> trans-Oct-2-enoyl-[acp] + H2O (R04537, EC 4.2.1.59). Catalysed by 3-hydroxyacyl-[acyl-carrier-protein] dehydratase: fabZ.
(12) trans-Oct-2-enoyl-[acp] <=> Octanoyl-[acp]. Octanoyl-[acp] + NAD+ <=> trans-Oct-2-enoyl-[acp] + NADH + H+ (R04958, EC 1.3.1.9). Catalysed by enoyl-[acyl-carrier protein] reductase I: fabI. Alternatively: Octanoyl-[acp] + NADP+ <=> trans-Oct-2-enoyl-[acp] + NADPH + H+ (R04959, EC 1.3.1.10). Catalysed by enoyl-[acyl-carrier protein] reductase I: fabI.
(13) Octanoyl-[acp] + Malonyl-[acyl-carrier protein] => 3-Oxodecanoyl-[acp]. Octanoyl-[acp] + Malonyl-[acyl-carrier protein] <=> 3-Oxodecanoyl-[acp] + CO2 + Acyl-carrier protein (R04960, EC 2.3.1.179). Catalysed by 3-oxoacyl-[acyl-carrier-protein] synthase II: fabF.
(14) 3-Oxodecanoyl-[acp] <=> (3R)-3-Hydroxydecanoyl-[acyl-carrier protein]. (3R)-3-Hydroxydecanoyl-[acyl-carrier protein] + NADP+ <=> 3-Oxodecanoyl-[acp] + NADPH (R04534, EC 1.1.1.100). Catalysed by 3-oxoacyl-[acyl-carrier protein] reductase: MW290_06340, MW290_06660, fabG, MW290_20210, MW290_21250, MW290_23285.
(15) (3R)-3-Hydroxydecanoyl-[acyl-carrier protein] <=> trans-Dec-2-enoyl-[acp]. (3R)-3-Hydroxydecanoyl-[acyl-carrier protein] <=> trans-Dec-2-enoyl-[acp] + H2O (R04535, EC 4.2.1.59). Catalysed by 3-hydroxyacyl-[acyl-carrier-protein] dehydratase: fabZ.
(16) trans-Dec-2-enoyl-[acp] <=> Decanoyl-[acp]. Decanoyl-[acp] + NAD+ <=> trans-Dec-2-enoyl-[acp] + NADH + H+ (R04961, EC 1.3.1.9). Catalysed by enoyl-[acyl-carrier protein] reductase I: fabI. Alternatively: Decanoyl-[acp] + NADP+ <=> trans-Dec-2-enoyl-[acp] + NADPH + H+ (R04962, EC 1.3.1.10). Catalysed by enoyl-[acyl-carrier protein] reductase I: fabI.
(17) Decanoyl-[acp] + Malonyl-[acyl-carrier protein] => 3-Oxododecanoyl-[acp]. Decanoyl-[acp] + Malonyl-[acyl-carrier protein] <=> 3-Oxododecanoyl-[acp] + CO2 + Acyl-carrier protein (R04963, EC 2.3.1.179). Catalysed by 3-oxoacyl-[acyl-carrier-protein] synthase II: fabF.
(18) 3-Oxododecanoyl-[acp] <=> (3R)-3-Hydroxydodecanoyl-[acyl-carrier protein]. (3R)-3-Hydroxydodecanoyl-[acyl-carrier protein] + NADP+ <=> 3-Oxododecanoyl-[acp] + NADPH + H+ (R04964, EC 1.1.1.100). Catalysed by 3-oxoacyl-[acyl-carrier protein] reductase: MW290_06340, MW290_06660, fabG, MW290_20210, MW290_21250, MW290_23285.
(19) (3R)-3-Hydroxydodecanoyl-[acyl-carrier protein] <=> trans-Dodec-2-enoyl-[acp]. (3R)-3-Hydroxydodecanoyl-[acyl-carrier protein] <=> trans-Dodec-2-enoyl-[acp] + H2O (R04965, EC 4.2.1.59). Catalysed by 3-hydroxyacyl-[acyl-carrier-protein] dehydratase: fabZ.
(20) trans-Dodec-2-enoyl-[acp] <=> Dodecanoyl-[acyl-carrier protein]. Dodecanoyl-[acyl-carrier protein] + NAD+ <=> trans-Dodec-2-enoyl-[acp] + NADH + H+ (R04724, EC 1.3.1.9). Catalysed by enoyl-[acyl-carrier protein] reductase I: fabI. Alternatively: Dodecanoyl-[acyl-carrier protein] + NADP+ <=> trans-Dodec-2-enoyl-[acp] + NADPH + H+ (R04725, EC 1.3.1.10). Catalysed by enoyl-[acyl-carrier protein] reductase I: fabI.
(21) Dodecanoyl-[acyl-carrier protein] + Malonyl-[acyl-carrier protein] => 3-Oxotetradecanoyl-[acp]. Dodecanoyl-[acyl-carrier protein] + Malonyl-[acyl-carrier protein] <=> 3-Oxotetradecanoyl-[acp] + CO2 + Acyl-carrier protein (R04726, EC 2.3.1.179). Catalysed by 3-oxoacyl-[acyl-carrier-protein] synthase II: fabF.
(22) 3-Oxotetradecanoyl-[acp] <=> (3R)-3-Hydroxytetradecanoyl-[acyl-carrier protein]. (3R)-3-Hydroxytetradecanoyl-[acyl-carrier protein] + NADP+ <=> 3-Oxotetradecanoyl-[acp] + NADPH + H+ (R04566, EC 1.1.1.100). Catalysed by 3-oxoacyl-[acyl-carrier protein] reductase: MW290_06340, MW290_06660, fabG, MW290_20210, MW290_21250, MW290_23285.
(23) (3R)-3-Hydroxytetradecanoyl-[acyl-carrier protein] <=> trans-Tetradec-2-enoyl-[acp]. (3R)-3-Hydroxytetradecanoyl-[acyl-carrier protein] <=> trans-Tetradec-2-enoyl-[acp] + H2O (R04568, EC 4.2.1.59). Catalysed by 3-hydroxyacyl-[acyl-carrier-protein] dehydratase: fabZ.
(24) trans-Tetradec-2-enoyl-[acp] <=> Tetradecanoyl-[acp]. Tetradecanoyl-[acp] + NAD+ <=> trans-Tetradec-2-enoyl-[acp] + NADH + H+ (R04966, EC 1.3.1.9). Catalysed by enoyl-[acyl-carrier protein] reductase I: fabI. Alternatively: Tetradecanoyl-[acp] + NADP+ <=> trans-Tetradec-2-enoyl-[acp] + NADPH + H+ (R04967, EC 1.3.1.10). Catalysed by enoyl-[acyl-carrier protein] reductase I: fabI.
(25) Tetradecanoyl-[acp] + Malonyl-[acyl-carrier protein] => 3-Oxohexadecanoyl-[acp]. Tetradecanoyl-[acp] + Malonyl-[acyl-carrier protein] <=> 3-Oxohexadecanoyl-[acp] + CO2 + Acyl-carrier protein (R04968, EC 2.3.1.179). Catalysed by 3-oxoacyl-[acyl-carrier-protein] synthase II: fabF.
(26) 3-Oxohexadecanoyl-[acp] <=> (3R)-3-Hydroxypalmitoyl-[acyl-carrier protein]. (3R)-3-Hydroxypalmitoyl-[acyl-carrier protein] + NADP+ <=> 3-Oxohexadecanoyl-[acp] + NADPH + H+ (R04543, EC 1.1.1.100). Catalysed by 3-oxoacyl-[acyl-carrier protein] reductase: MW290_06340, MW290_06660, fabG, MW290_20210, MW290_21250, MW290_23285.
(27) (3R)-3-Hydroxypalmitoyl-[acyl-carrier protein] <=> trans-Hexadec-2-enoyl-[acp]. (3R)-3-Hydroxypalmitoyl-[acyl-carrier protein] <=> trans-Hexadec-2-enoyl-[acp] + H2O (R04544, EC 4.2.1.59). Catalysed by 3-hydroxyacyl-[acyl-carrier-protein] dehydratase: fabZ.
(28) trans-Hexadec-2-enoyl-[acp] <=> Hexadecanoyl-[acp]. Hexadecanoyl-[acp] + NAD+ <=> trans-Hexadec-2-enoyl-[acp] + NADH + H+ (R04969, EC 1.3.1.9). Catalysed by enoyl-[acyl-carrier protein] reductase I: fabI. Alternatively: Hexadecanoyl-[acp] + NADP+ <=> trans-Hexadec-2-enoyl-[acp] + NADPH + H+ (R04970, EC 1.3.1.10). Catalysed by enoyl-[acyl-carrier protein] reductase I: fabI.

Fatty acid biosynthesis, initiation (module M00082, complete in this genome)
(1) Acetyl-CoA <=> Malonyl-CoA. ATP + Acetyl-CoA + HCO3- <=> ADP + Orthophosphate + Malonyl-CoA (R00742, EC 6.4.1.2). Catalysed by acetyl-CoA carboxylase, biotin carboxylase subunit: accC (MW290_27780); acetyl-CoA carboxylase carboxyl transferase subunit alpha: MW290_19215; acetyl-CoA carboxylase carboxyl transferase subunit beta: accD (MW290_18535); acetyl-CoA carboxylase biotin carboxyl carrier protein: accB (MW290_27775); acetyl-CoA/propionyl-CoA/long-chain acyl-CoA carboxylase, biotin carboxylase, biotin carboxyl carrier protein: MW290_25960.
(2) Malonyl-CoA => Malonyl-[acyl-carrier protein]. Malonyl-CoA + Acyl-carrier protein <=> CoA + Malonyl-[acyl-carrier protein] (R01626, EC 2.3.1.39). Catalysed by [acyl-carrier-protein] S-malonyltransferase: fabD (MW290_27220).
(3) From the substrate of step 1: Acetyl-CoA => Acetyl-[acyl-carrier protein]. Reaction R01624. No gene is listed for this step.
(4) Acetyl-[acyl-carrier protein] + Malonyl-[acyl-carrier protein] => Acetoacetyl-[acp]. Reaction R04355 (fabF), as in step 1 of module M00083.
- Alternative to steps 3-4: Acetyl-CoA + Malonyl-[acyl-carrier protein] => Acetoacetyl-[acp]. Acetyl-CoA + Malonyl-[acyl-carrier protein] <=> Acetoacetyl-[acp] + CoA + CO2 (R10707, EC 2.3.1.180). Catalysed by 3-oxoacyl-[acyl-carrier-protein] synthase III: MW290_27225.

Further reactions
- Hexadecanoic acid => Palmitoyl-CoA. ATP + Hexadecanoic acid + CoA <=> AMP + Palmitoyl-CoA + Diphosphate (R01280, EC 6.2.1.3). Catalysed by long-chain-fatty-acid---CoA ligase: MW290_16010, MW290_16595, MW290_31595.
- Acyl-[acyl-carrier protein] + Malonyl-[acyl-carrier protein] => 3-Oxoacyl-[acyl-carrier protein]. Acyl-[acyl-carrier protein] + Malonyl-[acyl-carrier protein] <=> 3-Oxoacyl-[acyl-carrier protein] + CO2 + Acyl-carrier protein (R02768, EC 2.3.1.179). Catalysed by 3-oxoacyl-[acyl-carrier-protein] synthase II: fabF.
- 3-Oxoacyl-[acyl-carrier protein] <=> (3R)-3-Hydroxyacyl-[acyl-carrier protein]. (3R)-3-Hydroxyacyl-[acyl-carrier protein] + NADP+ <=> 3-Oxoacyl-[acyl-carrier protein] + NADPH + H+ (R02767, EC 1.1.1.100). Catalysed by 3-oxoacyl-[acyl-carrier protein] reductase: MW290_06340, MW290_06660, fabG, MW290_20210, MW290_21250, MW290_23285.
- (3R)-3-Hydroxyacyl-[acyl-carrier protein] <=> trans-2,3-Dehydroacyl-[acyl-carrier protein]. (3R)-3-Hydroxyacyl-[acyl-carrier protein] <=> trans-2,3-Dehydroacyl-[acyl-carrier protein] + H2O (R10208, EC 4.2.1.59). Catalysed by 3-hydroxyacyl-[acyl-carrier-protein] dehydratase: fabZ.
- trans-2,3-Dehydroacyl-[acyl-carrier protein] <=> Acyl-[acyl-carrier protein]. Acyl-[acyl-carrier protein] + NAD+ <=> trans-2,3-Dehydroacyl-[acyl-carrier protein] + NADH + H+ (R01403, EC 1.3.1.9). Catalysed by enoyl-[acyl-carrier protein] reductase I: fabI.
- trans-2,3-Dehydroacyl-[acyl-carrier protein] <=> Acyl-[acyl-carrier protein]. Acyl-[acyl-carrier protein] + NADP+ <=> trans-2,3-Dehydroacyl-[acyl-carrier protein] + NADPH + H+ (R01404, EC 1.3.1.10). Catalysed by enoyl-[acyl-carrier protein] reductase I: fabI.
- Hexadecanoyl-[acp] + Malonyl-[acyl-carrier protein] => 3-Oxostearoyl-[acp]. Hexadecanoyl-[acp] + Malonyl-[acyl-carrier protein] <=> 3-Oxostearoyl-[acp] + Acyl-carrier protein + CO2 (R07762, EC 2.3.1.179). Catalysed by 3-oxoacyl-[acyl-carrier-protein] synthase II: fabF.
- 3-Oxostearoyl-[acp] <=> (3R)-3-Hydroxyoctadecanoyl-[acyl-carrier protein]. 3-Oxostearoyl-[acp] + NADPH + H+ <=> (3R)-3-Hydroxyoctadecanoyl-[acyl-carrier protein] + NADP+ (R07763, EC 1.1.1.100). Catalysed by 3-oxoacyl-[acyl-carrier protein] reductase: MW290_06340, MW290_06660, fabG, MW290_20210, MW290_21250, MW290_23285.
- (3R)-3-Hydroxyoctadecanoyl-[acyl-carrier protein] <=> (2E)-Octadecenoyl-[acp]. (3R)-3-Hydroxyoctadecanoyl-[acyl-carrier protein] <=> (2E)-Octadecenoyl-[acp] + H2O (R07764, EC 2.3.1.-, 4.2.1.-). Catalysed by 3-hydroxyacyl-[acyl-carrier-protein] dehydratase: fabZ.
- (2E)-Octadecenoyl-[acp] <=> Octadecanoyl-[acyl-carrier protein]. (2E)-Octadecenoyl-[acp] + NADH + H+ <=> Octadecanoyl-[acyl-carrier protein] + NAD+ (R07765, EC 1.3.1.9). Catalysed by enoyl-[acyl-carrier protein] reductase I: fabI.
- Long-chain fatty acid => Long-chain acyl-CoA. ATP + Long-chain fatty acid + CoA <=> AMP + Diphosphate + Long-chain acyl-CoA (R00390, EC 6.2.1.3). Catalysed by long-chain-fatty-acid---CoA ligase: MW290_16010, MW290_16595, MW290_31595.

Other genes on the map
- acpP (MW290_27210): acyl carrier protein [K02078]

Modules complete in this genome
- beta-Oxidation, acyl-CoA synthesis (M00086)
- Fatty acid biosynthesis, initiation (M00082)
- Fatty acid biosynthesis, elongation (M00083)
